Protein neddylation in Hevea brasiliensis

Class: Protein modification. Proteins placed by automatic annotation (unreviewed entries).

Other members. Genes: GH714_019524 (A0A6A6K7F2), GH714_003111 (A0A6A6KHK9), GH714_003209 (A0A6A6MAF7)
